# Zpz_sc07122.1.g00010.1.am.mk targets (part 14 of 14)

Organism: Zoysia pacifica
Source: PlantRegMap

Genes with the motif in their promoter, continued:
Zpz_sc04262.1.g00010.1.sm.mk, Zpz_sc04262.1.g00050.1.am.mk, Zpz_sc04264.1.g00010.1.sm.mkhc, Zpz_sc04265.1.g00010.1.am.mk, Zpz_sc04265.1.g00040.1.sm.mkhc, Zpz_sc04271.1.g00010.1.am.mkhc, Zpz_sc04278.1.g00010.1.sm.mkhc, Zpz_sc04278.1.g00020.1.sm.mk, Zpz_sc04278.1.g00040.1.sm.mk, Zpz_sc04278.1.g00050.1.sm.mk, Zpz_sc04281.1.g00020.1.sm.mk, Zpz_sc04281.1.g00030.1.am.mk, Zpz_sc04281.1.g00050.1.am.mk, Zpz_sc04282.1.g00010.1.sm.mk, Zpz_sc04284.1.g00010.1.sm.mkhc, Zpz_sc04284.1.g00030.1.sm.mkhc, Zpz_sc04293.1.g00010.1.am.mk, Zpz_sc04293.1.g00020.1.am.mkhc, Zpz_sc04295.1.g00060.1.am.mkhc, Zpz_sc04295.1.g00070.1.sm.mkhc, Zpz_sc04299.1.g00010.1.am.mk, Zpz_sc04299.1.g00040.1.sm.mkhc, Zpz_sc04299.1.g00060.1.es.mkhc, Zpz_sc04300.1.g00010.1.am.mk, Zpz_sc04302.1.g00060.1.am.mk,
Zpz_sc04304.1.g00040.1.am.mk, Zpz_sc04304.1.g00050.1.sm.mk, Zpz_sc04305.1.g00020.1.sm.mk, Zpz_sc04307.1.g00020.1.am.mk, Zpz_sc04308.1.g00010.1.sm.mk, Zpz_sc04309.1.g00010.1.am.mk, Zpz_sc04311.1.g00080.1.sm.mkhc, Zpz_sc04313.1.g00020.1.am.mk, Zpz_sc04314.1.g00010.1.am.mk, Zpz_sc04314.1.g00020.1.am.mk, Zpz_sc04315.1.g00010.1.sm.mkhc, Zpz_sc04315.1.g00030.1.am.mk, Zpz_sc04315.1.g00040.1.am.mk, Zpz_sc04319.1.g00020.1.sm.mkhc, Zpz_sc04320.1.g00020.1.sm.mk, Zpz_sc04320.1.g00030.1.sm.mkhc, Zpz_sc04321.1.g00010.1.sm.mkhc, Zpz_sc04329.1.g00050.1.am.mk, Zpz_sc04330.1.g00030.1.sm.mkhc, Zpz_sc04330.1.g00040.1.am.mk, Zpz_sc04331.1.g00010.1.sm.mkhc, Zpz_sc04331.1.g00020.1.sm.mkhc, Zpz_sc04334.1.g00010.1.sm.mkhc, Zpz_sc04334.1.g00030.1.am.mk, Zpz_sc04338.1.g00030.1.am.mk,
Zpz_sc04340.1.g00010.1.am.mk, Zpz_sc04340.1.g00020.1.sm.mkhc, Zpz_sc04343.1.g00030.1.am.mk, Zpz_sc04346.1.g00020.1.am.mk, Zpz_sc04347.1.g00020.1.sm.mk, Zpz_sc04347.1.g00030.1.am.mk, Zpz_sc04349.1.g00020.1.am.mk, Zpz_sc04353.1.g00010.1.am.mkhc, Zpz_sc04355.1.g00030.1.am.mk, Zpz_sc04355.1.g00050.1.sm.mk, Zpz_sc04358.1.g00010.1.am.mk, Zpz_sc04358.1.g00030.1.am.mk, Zpz_sc04359.1.g00010.1.am.mk, Zpz_sc04359.1.g00030.1.am.mk, Zpz_sc04360.1.g00020.1.sm.mkhc, Zpz_sc04360.1.g00030.1.am.mk, Zpz_sc04373.1.g00010.1.sm.mkhc, Zpz_sc04378.1.g00050.1.sm.mkhc, Zpz_sc04383.1.g00020.1.am.mk, Zpz_sc04388.1.g00020.1.sm.mk, Zpz_sc04388.1.g00030.1.sm.mk, Zpz_sc04393.1.g00030.1.am.mk, Zpz_sc04393.1.g00050.1.sm.mkhc, Zpz_sc04394.1.g00010.1.sm.mkhc, Zpz_sc04397.1.g00020.1.am.mk,
Zpz_sc04401.1.g00030.1.am.mk, Zpz_sc04402.1.g00010.1.sm.mk, Zpz_sc04403.1.g00020.1.am.mk, Zpz_sc04403.1.g00030.1.am.mk, Zpz_sc04407.1.g00030.1.am.mk, Zpz_sc04408.1.g00020.1.sm.mk, Zpz_sc04408.1.g00030.1.sm.mkhc, Zpz_sc04412.1.g00040.1.sm.mk, Zpz_sc04412.1.g00060.1.am.mk, Zpz_sc04414.1.g00030.1.sm.mkhc, Zpz_sc04414.1.g00040.1.sm.mk, Zpz_sc04426.1.g00030.1.am.mkhc, Zpz_sc04431.1.g00010.1.sm.mkhc, Zpz_sc04431.1.g00020.1.am.mk, Zpz_sc04432.1.g00020.1.sm.mkhc, Zpz_sc04433.1.g00010.1.am.mk, Zpz_sc04434.1.g00020.1.am.mk, Zpz_sc04434.1.g00040.1.sm.mkhc, Zpz_sc04435.1.g00020.1.am.mk, Zpz_sc04437.1.g00010.1.am.mk, Zpz_sc04450.1.g00010.1.sm.mk, Zpz_sc04462.1.g00010.1.am.mk, Zpz_sc04466.1.g00020.1.am.mk, Zpz_sc04471.1.g00010.1.am.mk, Zpz_sc04474.1.g00020.1.sm.mkhc,
Zpz_sc04475.1.g00020.1.sm.mk, Zpz_sc04481.1.g00040.1.sm.mkhc, Zpz_sc04483.1.g00020.1.sm.mk, Zpz_sc04484.1.g00010.1.sm.mkhc, Zpz_sc04486.1.g00020.1.sm.mkhc, Zpz_sc04487.1.g00020.1.am.mk, Zpz_sc04489.1.g00030.1.am.mk, Zpz_sc04489.1.g00040.1.sm.mk, Zpz_sc04491.1.g00010.1.sm.mk, Zpz_sc04493.1.g00030.1.sm.mk, Zpz_sc04497.1.g00010.1.sm.mkhc, Zpz_sc04499.1.g00010.1.am.mk, Zpz_sc04499.1.g00030.1.am.mk, Zpz_sc04503.1.g00010.1.am.mk, Zpz_sc04504.1.g00010.1.am.mk, Zpz_sc04505.1.g00010.1.am.mk, Zpz_sc04511.1.g00010.1.am.mk, Zpz_sc04511.1.g00040.1.sm.mkhc, Zpz_sc04512.1.g00040.1.am.mk, Zpz_sc04515.1.g00050.1.sm.mkhc, Zpz_sc04517.1.g00030.1.sm.mkhc, Zpz_sc04517.1.g00040.1.sm.mk, Zpz_sc04519.1.g00060.1.sm.mk, Zpz_sc04521.1.g00030.1.am.mk, Zpz_sc04521.1.g00040.1.sm.mk,
Zpz_sc04526.1.g00010.1.am.mk, Zpz_sc04530.1.g00020.1.sm.mkhc, Zpz_sc04531.1.g00010.1.sm.mk, Zpz_sc04534.1.g00020.1.am.mkhc, Zpz_sc04536.1.g00010.1.am.mkhc, Zpz_sc04541.1.g00010.1.am.mk, Zpz_sc04550.1.g00010.1.sm.mkhc, Zpz_sc04551.1.g00020.1.sm.mk, Zpz_sc04553.1.g00020.1.am.mk, Zpz_sc04553.1.g00030.1.sm.mk, Zpz_sc04553.1.g00060.1.sm.mkhc, Zpz_sc04557.1.g00020.1.sm.mkhc, Zpz_sc04560.1.g00040.1.am.mk, Zpz_sc04561.1.g00010.1.sm.mk, Zpz_sc04561.1.g00020.1.sm.mkhc, Zpz_sc04565.1.g00050.1.sm.mk, Zpz_sc04565.1.g00060.1.sm.mkhc, Zpz_sc04566.1.g00030.1.sm.mkhc, Zpz_sc04567.1.g00050.1.sm.mk, Zpz_sc04567.1.g00060.1.am.mk, Zpz_sc04569.1.g00020.1.am.mk, Zpz_sc04577.1.g00030.1.am.mk, Zpz_sc04585.1.g00010.1.am.mk, Zpz_sc04586.1.g00010.1.sm.mk, Zpz_sc04586.1.g00030.1.am.mkhc,
Zpz_sc04587.1.g00020.1.sm.mkhc, Zpz_sc04588.1.g00020.1.am.mkhc, Zpz_sc04589.1.g00010.1.sm.mkhc, Zpz_sc04589.1.g00020.1.am.mk, Zpz_sc04589.1.g00030.1.am.mk, Zpz_sc04592.1.g00020.1.sm.mkhc, Zpz_sc04594.1.g00020.1.am.mk, Zpz_sc04595.1.g00010.1.am.mk, Zpz_sc04600.1.g00030.1.am.mk, Zpz_sc04601.1.g00010.1.sm.mkhc, Zpz_sc04602.1.g00030.1.sm.mk, Zpz_sc04606.1.g00020.1.am.mk, Zpz_sc04610.1.g00040.1.am.mk, Zpz_sc04610.1.g00050.1.am.mk, Zpz_sc04619.1.g00030.1.sm.mk, Zpz_sc04623.1.g00020.1.am.mk, Zpz_sc04626.1.g00020.1.am.mk, Zpz_sc04632.1.g00040.1.sm.mkhc, Zpz_sc04633.1.g00040.1.am.mk, Zpz_sc04634.1.g00010.1.am.mkhc, Zpz_sc04635.1.g00050.1.sm.mk, Zpz_sc04636.1.g00020.1.am.mk, Zpz_sc04638.1.g00010.1.sm.mkhc, Zpz_sc04639.1.g00040.1.am.mk, Zpz_sc04639.1.g00050.1.sm.mkhc,
Zpz_sc04639.1.g00060.1.am.mkhc, Zpz_sc04642.1.g00010.1.am.mk, Zpz_sc04642.1.g00020.1.sm.mk, Zpz_sc04644.1.g00060.1.am.mk, Zpz_sc04650.1.g00020.1.am.mk, Zpz_sc04650.1.g00030.1.am.mk, Zpz_sc04651.1.g00040.1.es.mkhc, Zpz_sc04651.1.g00050.1.am.mk, Zpz_sc04657.1.g00030.1.am.mk, Zpz_sc04658.1.g00020.1.am.mk, Zpz_sc04659.1.g00050.1.am.mk, Zpz_sc04661.1.g00010.1.am.mk, Zpz_sc04668.1.g00030.1.sm.mkhc, Zpz_sc04671.1.g00030.1.am.mk, Zpz_sc04674.1.g00020.1.sm.mk, Zpz_sc04674.1.g00030.1.sm.mkhc, Zpz_sc04679.1.g00040.1.am.mk, Zpz_sc04681.1.g00030.1.am.mk, Zpz_sc04684.1.g00010.1.am.mk, Zpz_sc04684.1.g00020.1.sm.mkhc, Zpz_sc04689.1.g00010.1.sm.mkhc, Zpz_sc04689.1.g00040.1.am.mk, Zpz_sc04691.1.g00010.1.sm.mkhc, Zpz_sc04692.1.g00010.1.sm.mkhc, Zpz_sc04694.1.g00040.1.am.mk,
Zpz_sc04699.1.g00030.1.am.mk, Zpz_sc04701.1.g00010.1.am.mk, Zpz_sc04702.1.g00020.1.am.mk, Zpz_sc04702.1.g00030.1.am.mk, Zpz_sc04706.1.g00020.1.sm.mkhc, Zpz_sc04707.1.g00050.1.am.mk, Zpz_sc04713.1.g00010.1.sm.mkhc, Zpz_sc04718.1.g00020.1.am.mk, Zpz_sc04718.1.g00040.1.am.mk, Zpz_sc04729.1.g00010.1.sm.mk, Zpz_sc04729.1.g00030.1.sm.mk, Zpz_sc04732.1.g00020.1.am.mk, Zpz_sc04732.1.g00030.1.am.mk, Zpz_sc04737.1.g00010.1.sm.mk, Zpz_sc04737.1.g00020.1.sm.mkhc, Zpz_sc04737.1.g00040.1.sm.mk, Zpz_sc04737.1.g00070.1.am.mk, Zpz_sc04738.1.g00030.1.am.mkhc, Zpz_sc04739.1.g00030.1.sm.mkhc, Zpz_sc04739.1.g00040.1.sm.mk, Zpz_sc04739.1.g00050.1.am.mk, Zpz_sc04746.1.g00030.1.am.mk, Zpz_sc04749.1.g00030.1.sm.mkhc, Zpz_sc04755.1.g00030.1.sm.mk, Zpz_sc04755.1.g00040.1.sm.mkhc,
Zpz_sc04757.1.g00010.1.am.mk, Zpz_sc04757.1.g00020.1.am.mk, Zpz_sc04758.1.g00030.1.sm.mk, Zpz_sc04772.1.g00020.1.am.mkhc, Zpz_sc04772.1.g00030.1.am.mk, Zpz_sc04773.1.g00030.1.am.mk, Zpz_sc04785.1.g00010.1.sm.mkhc, Zpz_sc04796.1.g00030.1.sm.mkhc, Zpz_sc04796.1.g00040.1.am.mk, Zpz_sc04798.1.g00020.1.sm.mk, Zpz_sc04806.1.g00020.1.am.mkhc, Zpz_sc04810.1.g00020.1.am.mk, Zpz_sc04811.1.g00010.1.sm.mk, Zpz_sc04812.1.g00020.1.am.mkhc, Zpz_sc04812.1.g00040.1.am.mk, Zpz_sc04818.1.g00010.1.am.mkhc, Zpz_sc04822.1.g00020.1.sm.mk, Zpz_sc04823.1.g00030.1.am.mk, Zpz_sc04824.1.g00030.1.am.mk, Zpz_sc04824.1.g00050.1.am.mk, Zpz_sc04825.1.g00010.1.am.mk, Zpz_sc04828.1.g00020.1.am.mk, Zpz_sc04830.1.g00010.1.sm.mkhc, Zpz_sc04832.1.g00020.1.am.mkhc, Zpz_sc04841.1.g00020.1.am.mkhc,
Zpz_sc04844.1.g00020.1.am.mk, Zpz_sc04849.1.g00010.1.sm.mkhc, Zpz_sc04850.1.g00010.1.sm.mkhc, Zpz_sc04850.1.g00040.1.sm.mkhc, Zpz_sc04854.1.g00020.1.sm.mkhc, Zpz_sc04860.1.g00020.1.sm.mkhc, Zpz_sc04860.1.g00030.1.sm.mk, Zpz_sc04861.1.g00010.1.am.mkhc, Zpz_sc04868.1.g00010.1.sm.mk, Zpz_sc04873.1.g00030.1.sm.mk, Zpz_sc04875.1.g00020.1.sm.mkhc, Zpz_sc04879.1.g00030.1.am.mk, Zpz_sc04886.1.g00010.1.sm.mk, Zpz_sc04887.1.g00030.1.am.mkhc, Zpz_sc04891.1.g00010.1.am.mk, Zpz_sc04894.1.g00030.1.am.mk, Zpz_sc04897.1.g00030.1.am.mk, Zpz_sc04897.1.g00040.1.am.mk, Zpz_sc04903.1.g00040.1.sm.mkhc, Zpz_sc04904.1.g00030.1.am.mk, Zpz_sc04905.1.g00030.1.am.mk, Zpz_sc04905.1.g00050.1.am.mk, Zpz_sc04907.1.g00010.1.sm.mk, Zpz_sc04907.1.g00020.1.am.mk, Zpz_sc04909.1.g00010.1.am.mk,
Zpz_sc04932.1.g00030.1.sm.mk, Zpz_sc04932.1.g00040.1.am.mk, Zpz_sc04938.1.g00030.1.sm.mk, Zpz_sc04946.1.g00020.1.am.mk, Zpz_sc04947.1.g00020.1.sm.mk, Zpz_sc04949.1.g00010.1.am.mk, Zpz_sc04949.1.g00020.1.sm.mk, Zpz_sc04950.1.g00020.1.am.mk, Zpz_sc04959.1.g00010.1.am.mk, Zpz_sc04960.1.g00010.1.sm.mk, Zpz_sc04970.1.g00030.1.sm.mk, Zpz_sc04971.1.g00010.1.sm.mkhc, Zpz_sc04973.1.g00010.1.am.mk, Zpz_sc04975.1.g00020.1.am.mk, Zpz_sc04982.1.g00010.1.am.mk, Zpz_sc04982.1.g00020.1.sm.mk, Zpz_sc04986.1.g00020.1.am.mk, Zpz_sc04992.1.g00010.1.am.mk, Zpz_sc05000.1.g00010.1.am.mk, Zpz_sc05000.1.g00050.1.am.mk, Zpz_sc05004.1.g00010.1.am.mk, Zpz_sc05007.1.g00020.1.sm.mk, Zpz_sc05008.1.g00040.1.am.mk, Zpz_sc05008.1.g00050.1.sm.mk, Zpz_sc05012.1.g00020.1.am.mk,
Zpz_sc05014.1.g00020.1.am.mk, Zpz_sc05019.1.g00020.1.sm.mkhc, Zpz_sc05021.1.g00010.1.sm.mk, Zpz_sc05023.1.g00010.1.am.mk, Zpz_sc05023.1.g00020.1.am.mk, Zpz_sc05029.1.g00020.1.sm.mk, Zpz_sc05031.1.g00020.1.sm.mk, Zpz_sc05037.1.g00010.1.am.mk, Zpz_sc05037.1.g00020.1.sm.mk, Zpz_sc05037.1.g00030.1.sm.mk, Zpz_sc05038.1.g00040.1.sm.mkhc, Zpz_sc05044.1.g00010.1.es.mkhc, Zpz_sc05047.1.g00010.1.sm.mk, Zpz_sc05059.1.g00020.1.am.mk, Zpz_sc05062.1.g00010.1.am.mk, Zpz_sc05064.1.g00010.1.sm.mk, Zpz_sc05065.1.g00010.1.sm.mk, Zpz_sc05071.1.g00020.1.am.mkhc, Zpz_sc05073.1.g00010.1.sm.mk, Zpz_sc05075.1.g00010.1.am.mk, Zpz_sc05075.1.g00020.1.am.mk, Zpz_sc05076.1.g00020.1.sm.mk, Zpz_sc05076.1.g00030.1.am.mk, Zpz_sc05088.1.g00020.1.am.mk, Zpz_sc05089.1.g00030.1.sm.mk,
Zpz_sc05089.1.g00040.1.am.mk, Zpz_sc05096.1.g00030.1.sm.mk, Zpz_sc05099.1.g00020.1.am.mk, Zpz_sc05099.1.g00030.1.sm.mkhc, Zpz_sc05109.1.g00040.1.am.mk, Zpz_sc05112.1.g00010.1.am.mk, Zpz_sc05112.1.g00030.1.am.mk, Zpz_sc05115.1.g00020.1.sm.mkhc, Zpz_sc05115.1.g00060.1.am.mk, Zpz_sc05119.1.g00020.1.am.mk, Zpz_sc05126.1.g00030.1.sm.mkhc, Zpz_sc05127.1.g00010.1.am.mk, Zpz_sc05145.1.g00010.1.sm.mkhc, Zpz_sc05147.1.g00020.1.am.mk, Zpz_sc05147.1.g00030.1.am.mkhc, Zpz_sc05150.1.g00010.1.am.mk, Zpz_sc05150.1.g00020.1.am.mk, Zpz_sc05153.1.g00010.1.am.mk, Zpz_sc05153.1.g00020.1.sm.mk, Zpz_sc05157.1.g00010.1.am.mk, Zpz_sc05161.1.g00010.1.am.mk, Zpz_sc05169.1.g00030.1.sm.mkhc, Zpz_sc05170.1.g00020.1.am.mk, Zpz_sc05176.1.g00010.1.am.mk, Zpz_sc05178.1.g00010.1.sm.mk,
Zpz_sc05178.1.g00020.1.sm.mkhc, Zpz_sc05179.1.g00010.1.am.mk, Zpz_sc05183.1.g00010.1.am.mk, Zpz_sc05188.1.g00020.1.sm.mk, Zpz_sc05188.1.g00030.1.am.mkhc, Zpz_sc05192.1.g00020.1.am.mk, Zpz_sc05195.1.g00020.1.sm.mk, Zpz_sc05195.1.g00040.1.am.mk, Zpz_sc05196.1.g00010.1.sm.mkhc, Zpz_sc05203.1.g00030.1.sm.mk, Zpz_sc05203.1.g00040.1.am.mk, Zpz_sc05207.1.g00020.1.am.mk, Zpz_sc05214.1.g00040.1.am.mk, Zpz_sc05216.1.g00030.1.am.mkhc, Zpz_sc05221.1.g00010.1.am.mk, Zpz_sc05223.1.g00020.1.es.mkhc, Zpz_sc05225.1.g00020.1.am.mk, Zpz_sc05227.1.g00030.1.sm.mkhc, Zpz_sc05228.1.g00020.1.sm.mkhc, Zpz_sc05228.1.g00030.1.sm.mk, Zpz_sc05230.1.g00020.1.am.mk, Zpz_sc05231.1.g00010.1.am.mk, Zpz_sc05237.1.g00010.1.sm.mkhc, Zpz_sc05238.1.g00020.1.sm.mk, Zpz_sc05258.1.g00020.1.am.mk,
Zpz_sc05258.1.g00030.1.sm.mk, Zpz_sc05258.1.g00040.1.am.mk, Zpz_sc05259.1.g00010.1.sm.mk, Zpz_sc05263.1.g00020.1.am.mk, Zpz_sc05265.1.g00020.1.am.mk, Zpz_sc05271.1.g00010.1.am.mk, Zpz_sc05273.1.g00010.1.am.mk, Zpz_sc05273.1.g00020.1.am.mk, Zpz_sc05280.1.g00010.1.sm.mkhc, Zpz_sc05289.1.g00010.1.am.mk, Zpz_sc05294.1.g00010.1.am.mkhc, Zpz_sc05297.1.g00020.1.am.mk, Zpz_sc05299.1.g00010.1.am.mk, Zpz_sc05299.1.g00030.1.sm.mk, Zpz_sc05299.1.g00050.1.sm.mkhc, Zpz_sc05300.1.g00010.1.sm.mk, Zpz_sc05300.1.g00020.1.am.mk, Zpz_sc05302.1.g00020.1.am.mk, Zpz_sc05302.1.g00030.1.am.mk, Zpz_sc05308.1.g00010.1.am.mk, Zpz_sc05309.1.g00020.1.sm.mkhc, Zpz_sc05310.1.g00010.1.am.mk, Zpz_sc05311.1.g00010.1.sm.mkhc, Zpz_sc05311.1.g00020.1.sm.mk, Zpz_sc05315.1.g00030.1.am.mk,
Zpz_sc05318.1.g00010.1.am.mk, Zpz_sc05322.1.g00030.1.am.mk, Zpz_sc05328.1.g00020.1.sm.mkhc, Zpz_sc05328.1.g00030.1.sm.mk, Zpz_sc05334.1.g00010.1.sm.mk, Zpz_sc05338.1.g00010.1.am.mk, Zpz_sc05338.1.g00020.1.am.mkhc, Zpz_sc05340.1.g00010.1.am.mk, Zpz_sc05340.1.g00020.1.sm.mkhc, Zpz_sc05342.1.g00020.1.am.mk, Zpz_sc05354.1.g00010.1.am.mk, Zpz_sc05359.1.g00020.1.am.mk, Zpz_sc05363.1.g00020.1.am.mk, Zpz_sc05370.1.g00010.1.am.mk, Zpz_sc05374.1.g00010.1.am.mk, Zpz_sc05374.1.g00020.1.am.mk, Zpz_sc05387.1.g00020.1.am.mk, Zpz_sc05393.1.g00010.1.sm.mk, Zpz_sc05403.1.g00010.1.am.mk, Zpz_sc05404.1.g00020.1.sm.mkhc, Zpz_sc05408.1.g00020.1.am.mk, Zpz_sc05418.1.g00010.1.sm.mk, Zpz_sc05429.1.g00030.1.am.mk, Zpz_sc05431.1.g00020.1.am.mk, Zpz_sc05431.1.g00030.1.am.mk,
Zpz_sc05439.1.g00020.1.am.mk, Zpz_sc05446.1.g00010.1.am.mk, Zpz_sc05463.1.g00010.1.am.mk, Zpz_sc05468.1.g00020.1.sm.mk, Zpz_sc05487.1.g00010.1.am.mk, Zpz_sc05488.1.g00020.1.am.mk, Zpz_sc05497.1.g00010.1.am.mk, Zpz_sc05511.1.g00030.1.am.mk, Zpz_sc05516.1.g00010.1.am.mk, Zpz_sc05520.1.g00020.1.am.mk, Zpz_sc05528.1.g00030.1.sm.mkhc, Zpz_sc05531.1.g00010.1.am.mk, Zpz_sc05531.1.g00020.1.am.mk, Zpz_sc05532.1.g00020.1.am.mk, Zpz_sc05533.1.g00010.1.sm.mkhc, Zpz_sc05539.1.g00010.1.sm.mkhc, Zpz_sc05540.1.g00010.1.am.mk, Zpz_sc05542.1.g00010.1.sm.mk, Zpz_sc05543.1.g00010.1.sm.mk, Zpz_sc05576.1.g00010.1.am.mk, Zpz_sc05581.1.g00010.1.am.mk, Zpz_sc05584.1.g00020.1.am.mk, Zpz_sc05584.1.g00030.1.am.mk, Zpz_sc05590.1.g00020.1.sm.mk, Zpz_sc05602.1.g00010.1.sm.mkhc,
Zpz_sc05602.1.g00020.1.am.mk, Zpz_sc05614.1.g00010.1.am.mk, Zpz_sc05617.1.g00010.1.am.mk, Zpz_sc05626.1.g00010.1.am.mk, Zpz_sc05626.1.g00020.1.am.mk, Zpz_sc05631.1.g00040.1.am.mk, Zpz_sc05634.1.g00010.1.am.mkhc, Zpz_sc05637.1.g00010.1.am.mk, Zpz_sc05640.1.g00030.1.sm.mk, Zpz_sc05649.1.g00020.1.sm.mk, Zpz_sc05650.1.g00020.1.am.mk, Zpz_sc05659.1.g00010.1.am.mk, Zpz_sc05678.1.g00010.1.am.mk, Zpz_sc05683.1.g00010.1.am.mk, Zpz_sc05683.1.g00020.1.am.mk, Zpz_sc05684.1.g00030.1.sm.mkhc, Zpz_sc05696.1.g00020.1.am.mkhc, Zpz_sc05699.1.g00010.1.sm.mk, Zpz_sc05705.1.g00010.1.sm.mkhc, Zpz_sc05712.1.g00010.1.am.mk, Zpz_sc05713.1.g00020.1.am.mk, Zpz_sc05721.1.g00020.1.am.mk, Zpz_sc05736.1.g00010.1.am.mk, Zpz_sc05754.1.g00010.1.sm.mkhc, Zpz_sc05756.1.g00010.1.sm.mk,
Zpz_sc05767.1.g00010.1.am.mk, Zpz_sc05768.1.g00020.1.am.mk, Zpz_sc05769.1.g00020.1.am.mk, Zpz_sc05782.1.g00010.1.am.mk, Zpz_sc05793.1.g00020.1.am.mkhc, Zpz_sc05798.1.g00010.1.sm.mkhc, Zpz_sc05802.1.g00020.1.am.mkhc, Zpz_sc05807.1.g00010.1.am.mk, Zpz_sc05808.1.g00010.1.am.mk, Zpz_sc05808.1.g00030.1.am.mk, Zpz_sc05811.1.g00020.1.am.mk, Zpz_sc05835.1.g00030.1.sm.mk, Zpz_sc05837.1.g00010.1.sm.mk, Zpz_sc05842.1.g00020.1.sm.mk, Zpz_sc05843.1.g00010.1.am.mk, Zpz_sc05847.1.g00010.1.sm.mkhc, Zpz_sc05850.1.g00020.1.sm.mkhc, Zpz_sc05873.1.g00010.1.am.mk, Zpz_sc05892.1.g00010.1.sm.mkhc, Zpz_sc05892.1.g00020.1.am.mk, Zpz_sc05895.1.g00020.1.am.mk, Zpz_sc05904.1.g00020.1.sm.mk, Zpz_sc05906.1.g00020.1.am.mk, Zpz_sc05929.1.g00010.1.am.mk, Zpz_sc05929.1.g00020.1.am.mk,
Zpz_sc05945.1.g00010.1.am.mk, Zpz_sc05948.1.g00010.1.am.mk, Zpz_sc05949.1.g00020.1.sm.mk, Zpz_sc05957.1.g00020.1.am.mk, Zpz_sc05967.1.g00020.1.am.mk, Zpz_sc05974.1.g00010.1.am.mk, Zpz_sc05986.1.g00020.1.am.mk, Zpz_sc05990.1.g00010.1.am.mk, Zpz_sc05997.1.g00020.1.sm.mk, Zpz_sc06000.1.g00010.1.am.mk, Zpz_sc06000.1.g00020.1.sm.mkhc, Zpz_sc06020.1.g00020.1.am.mk, Zpz_sc06021.1.g00010.1.am.mk, Zpz_sc06030.1.g00010.1.am.mk, Zpz_sc06035.1.g00020.1.am.mk, Zpz_sc06042.1.g00010.1.sm.mk, Zpz_sc06052.1.g00020.1.am.mk, Zpz_sc06053.1.g00010.1.am.mk, Zpz_sc06053.1.g00020.1.am.mk, Zpz_sc06053.1.g00030.1.am.mk, Zpz_sc06056.1.g00020.1.am.mk, Zpz_sc06071.1.g00020.1.es.mkhc, Zpz_sc06082.1.g00020.1.am.mk, Zpz_sc06084.1.g00030.1.sm.mk, Zpz_sc06086.1.g00010.1.am.mk,
Zpz_sc06104.1.g00010.1.am.mk, Zpz_sc06121.1.g00010.1.am.mk, Zpz_sc06127.1.g00010.1.am.mk, Zpz_sc06135.1.g00010.1.am.mk, Zpz_sc06142.1.g00010.1.am.mk, Zpz_sc06152.1.g00010.1.sm.mk, Zpz_sc06154.1.g00020.1.am.mk, Zpz_sc06157.1.g00010.1.am.mk, Zpz_sc06161.1.g00020.1.sm.mk, Zpz_sc06162.1.g00020.1.am.mk, Zpz_sc06179.1.g00020.1.am.mk, Zpz_sc06195.1.g00010.1.sm.mk, Zpz_sc06195.1.g00020.1.sm.mkhc, Zpz_sc06197.1.g00010.1.am.mk, Zpz_sc06213.1.g00010.1.am.mk, Zpz_sc06213.1.g00020.1.am.mk, Zpz_sc06217.1.g00020.1.am.mk, Zpz_sc06220.1.g00010.1.am.mk, Zpz_sc06225.1.g00010.1.am.mk, Zpz_sc06226.1.g00010.1.am.mk, Zpz_sc06235.1.g00020.1.sm.mkhc, Zpz_sc06243.1.g00010.1.am.mk, Zpz_sc06250.1.g00020.1.am.mk, Zpz_sc06251.1.g00010.1.am.mk, Zpz_sc06272.1.g00010.1.am.mk,
Zpz_sc06273.1.g00030.1.sm.mk, Zpz_sc06276.1.g00010.1.am.mk, Zpz_sc06281.1.g00010.1.am.mk, Zpz_sc06281.1.g00030.1.am.mk, Zpz_sc06282.1.g00010.1.am.mk, Zpz_sc06292.1.g00020.1.am.mk, Zpz_sc06317.1.g00010.1.am.mk, Zpz_sc06319.1.g00020.1.am.mk, Zpz_sc06328.1.g00010.1.am.mk, Zpz_sc06334.1.g00010.1.am.mkhc, Zpz_sc06351.1.g00010.1.am.mk, Zpz_sc06353.1.g00010.1.am.mk, Zpz_sc06354.1.g00020.1.sm.mk, Zpz_sc06356.1.g00010.1.am.mk, Zpz_sc06370.1.g00010.1.am.mk, Zpz_sc06375.1.g00010.1.am.mk, Zpz_sc06381.1.g00050.1.am.mk, Zpz_sc06383.1.g00020.1.am.mk, Zpz_sc06392.1.g00010.1.sm.mk, Zpz_sc06392.1.g00020.1.am.mkhc, Zpz_sc06411.1.g00010.1.sm.mkhc, Zpz_sc06412.1.g00020.1.sm.mk, Zpz_sc06414.1.g00010.1.am.mk, Zpz_sc06445.1.g00010.1.am.mk, Zpz_sc06446.1.g00020.1.am.mk,
Zpz_sc06452.1.g00010.1.am.mk, Zpz_sc06452.1.g00020.1.am.mk, Zpz_sc06488.1.g00010.1.am.mk, Zpz_sc06509.1.g00010.1.am.mk, Zpz_sc06510.1.g00020.1.sm.mk, Zpz_sc06513.1.g00010.1.sm.mk, Zpz_sc06519.1.g00010.1.am.mk, Zpz_sc06551.1.g00010.1.am.mk, Zpz_sc06553.1.g00020.1.am.mk, Zpz_sc06561.1.g00030.1.am.mk, Zpz_sc06562.1.g00010.1.am.mk, Zpz_sc06562.1.g00020.1.am.mk, Zpz_sc06565.1.g00020.1.am.mk, Zpz_sc06567.1.g00010.1.sm.mk, Zpz_sc06576.1.g00010.1.am.mk, Zpz_sc06580.1.g00010.1.am.mk, Zpz_sc06588.1.g00010.1.am.mk, Zpz_sc06607.1.g00010.1.am.mkhc, Zpz_sc06618.1.g00010.1.am.mk, Zpz_sc06628.1.g00010.1.am.mk, Zpz_sc06683.1.g00010.1.am.mkhc, Zpz_sc06697.1.g00030.1.am.mk, Zpz_sc06747.1.g00010.1.am.mk, Zpz_sc06750.1.g00010.1.sm.mk, Zpz_sc06750.1.g00020.1.sm.mkhc,
Zpz_sc06761.1.g00020.1.am.mk, Zpz_sc06791.1.g00010.1.sm.mkhc, Zpz_sc06804.1.g00010.1.am.mk, Zpz_sc06819.1.g00010.1.am.mk, Zpz_sc06827.1.g00020.1.am.mk, Zpz_sc06861.1.g00010.1.sm.mk, Zpz_sc06868.1.g00010.1.sm.mkhc, Zpz_sc06916.1.g00010.1.am.mk, Zpz_sc06917.1.g00020.1.am.mk, Zpz_sc06921.1.g00010.1.am.mk, Zpz_sc06921.1.g00020.1.am.mk, Zpz_sc06923.1.g00010.1.am.mk, Zpz_sc06957.1.g00010.1.am.mk, Zpz_sc06964.1.g00010.1.am.mk, Zpz_sc06964.1.g00020.1.am.mk, Zpz_sc07029.1.g00010.1.am.mk, Zpz_sc07072.1.g00020.1.sm.mkhc, Zpz_sc07076.1.g00010.1.sm.mk, Zpz_sc07076.1.g00020.1.am.mk, Zpz_sc07080.1.g00020.1.am.mk, Zpz_sc07092.1.g00020.1.am.mk, Zpz_sc07094.1.g00010.1.am.mk, Zpz_sc07128.1.g00010.1.am.mk, Zpz_sc07153.1.g00010.1.am.mk, Zpz_sc07160.1.g00010.1.am.mk,
Zpz_sc07178.1.g00010.1.am.mk, Zpz_sc07189.1.g00010.1.am.mk, Zpz_sc07194.1.g00010.1.sm.mk, Zpz_sc07196.1.g00010.1.sm.mk, Zpz_sc07285.1.g00010.1.am.mk, Zpz_sc07317.1.g00010.1.am.mk, Zpz_sc07373.1.g00010.1.am.mk, Zpz_sc07375.1.g00010.1.am.mk, Zpz_sc07380.1.g00010.1.am.mk, Zpz_sc07431.1.g00010.1.am.mk, Zpz_sc07448.1.g00010.1.sm.mk, Zpz_sc07452.1.g00010.1.am.mk, Zpz_sc07453.1.g00010.1.am.mk, Zpz_sc07493.1.g00020.1.am.mk, Zpz_sc07497.1.g00010.1.am.mk, Zpz_sc07519.1.g00010.1.am.mk, Zpz_sc07519.1.g00020.1.am.mk, Zpz_sc07520.1.g00010.1.am.mk, Zpz_sc07541.1.g00010.1.am.mk, Zpz_sc07542.1.g00010.1.sm.mkhc, Zpz_sc07608.1.g00010.1.am.mk, Zpz_sc07625.1.g00010.1.sm.mk, Zpz_sc07651.1.g00010.1.am.mk, Zpz_sc07704.1.g00010.1.sm.mk, Zpz_sc07717.1.g00010.1.am.mk,
Zpz_sc07749.1.g00010.1.sm.mkhc, Zpz_sc07753.1.g00010.1.am.mk, Zpz_sc07779.1.g00010.1.sm.mk, Zpz_sc07817.1.g00010.1.am.mk, Zpz_sc07824.1.g00010.1.am.mk, Zpz_sc07825.1.g00010.1.sm.mk, Zpz_sc07854.1.g00010.1.sm.mk, Zpz_sc07855.1.g00010.1.am.mk, Zpz_sc07995.1.g00010.1.am.mk, Zpz_sc08025.1.g00010.1.es.mkhc, Zpz_sc08080.1.g00010.1.sm.mk, Zpz_sc08185.1.g00010.1.am.mk, Zpz_sc08211.1.g00010.1.am.mk, Zpz_sc08226.1.g00010.1.am.mk, Zpz_sc08236.1.g00010.1.am.mk, Zpz_sc08258.1.g00010.1.am.mk, Zpz_sc08263.1.g00010.1.am.mk, Zpz_sc08336.1.g00010.1.am.mk, Zpz_sc08352.1.g00010.1.am.mk, Zpz_sc08406.1.g00010.1.sm.mk, Zpz_sc08470.1.g00010.1.am.mk, Zpz_sc08499.1.g00010.1.sm.mk, Zpz_sc08529.1.g00010.1.am.mk, Zpz_sc08548.1.g00020.1.sm.mk, Zpz_sc08609.1.g00010.1.sm.mk,
Zpz_sc08632.1.g00010.1.am.mk, Zpz_sc08676.1.g00010.1.am.mk, Zpz_sc08700.1.g00010.1.am.mk, Zpz_sc08701.1.g00010.1.am.mk, Zpz_sc08709.1.g00010.1.am.mk, Zpz_sc08713.1.g00010.1.am.mk, Zpz_sc08713.1.g00020.1.sm.mk, Zpz_sc08740.1.g00010.1.am.mk, Zpz_sc08747.1.g00010.1.sm.mk, Zpz_sc08835.1.g00010.1.am.mk, Zpz_sc08858.1.g00010.1.am.mk, Zpz_sc08865.1.g00010.1.sm.mk, Zpz_sc08891.1.g00010.1.am.mk, Zpz_sc08913.1.g00010.1.am.mk, Zpz_sc08914.1.g00010.1.am.mk, Zpz_sc08926.1.g00010.1.sm.mk, Zpz_sc09020.1.g00020.1.am.mk, Zpz_sc09033.1.g00010.1.am.mk, Zpz_sc09033.1.g00020.1.sm.mk, Zpz_sc09075.1.g00010.1.am.mk, Zpz_sc09077.1.g00010.1.am.mk, Zpz_sc09125.1.g00010.1.am.mk, Zpz_sc09177.1.g00010.1.am.mk, Zpz_sc09325.1.g00010.1.am.mk, Zpz_sc09330.1.g00010.1.sm.mk,
Zpz_sc09348.1.g00010.1.am.mk, Zpz_sc09360.1.g00010.1.am.mk, Zpz_sc09390.1.g00010.1.am.mk, Zpz_sc09407.1.g00010.1.am.mk, Zpz_sc09474.1.g00010.1.am.mk, Zpz_sc09542.1.g00010.1.am.mk, Zpz_sc09710.1.g00010.1.am.mk, Zpz_sc09712.1.g00010.1.am.mk, Zpz_sc09812.1.g00010.1.am.mk, Zpz_sc09837.1.g00010.1.am.mk, Zpz_sc09867.1.g00010.1.am.mk, Zpz_sc09875.1.g00010.1.am.mk, Zpz_sc09901.1.g00010.1.am.mk, Zpz_sc09953.1.g00010.1.am.mk, Zpz_sc09968.1.g00010.1.am.mk, Zpz_sc10017.1.g00010.1.sm.mk, Zpz_sc10030.1.g00010.1.am.mk, Zpz_sc10031.1.g00010.1.am.mk, Zpz_sc10091.1.g00010.1.am.mk, Zpz_sc10118.1.g00010.1.am.mk, Zpz_sc10280.1.g00010.1.am.mk, Zpz_sc10448.1.g00010.1.am.mk, Zpz_sc10476.1.g00010.1.am.mk, Zpz_sc10540.1.g00010.1.sm.mk, Zpz_sc10599.1.g00010.1.am.mk,
Zpz_sc10719.1.g00010.1.am.mk, Zpz_sc10759.1.g00010.1.am.mk, Zpz_sc10774.1.g00010.1.am.mk, Zpz_sc10822.1.g00010.1.sm.mk, Zpz_sc10836.1.g00010.1.sm.mk, Zpz_sc11136.1.g00010.1.am.mk, Zpz_sc11165.1.g00010.1.sm.mk, Zpz_sc11204.1.g00010.1.am.mk, Zpz_sc11209.1.g00010.1.am.mk, Zpz_sc11238.1.g00010.1.am.mk, Zpz_sc11412.1.g00010.1.am.mk, Zpz_sc11477.1.g00010.1.am.mk, Zpz_sc11494.1.g00010.1.am.mk, Zpz_sc11511.1.g00010.1.am.mk, Zpz_sc11583.1.g00010.1.am.mk, Zpz_sc11586.1.g00010.1.am.mk, Zpz_sc11651.1.g00010.1.am.mk, Zpz_sc11830.1.g00010.1.am.mk, Zpz_sc12155.1.g00010.1.am.mk
